proanthocyanidins biosynthesis from flavanols

Organism: Oropetium thomaeum
Source: OthomaeumCyc enzyme list, placed on PMN pathways by enzyme name (computationally predicted pathway/genome database)

Reaction steps:
1. a (2R,3S,4S)-leucoanthocyanidin + 2-oxoglutarate + dioxygen => a (4S)- 2,3-dehydroflavan-3,4-diol + succinate + CO2 + H2O (EC 1.14.20.4; RXN-18348)
   enzyme: anthocyanidin synthase, encoded by Oropetium_20150105_25693, Oropetium_20150105_15408
2. a (4S)- 2,3-dehydroflavan-3,4-diol + H+ => an anthocyanidin with a 3-hydroxy group + H2O (RXN-18349; spontaneous)
3. an anthocyanidin with a 3-hydroxy group + 2 NAD(P)H + H+ => a (2R,3R)-flavan-3-ol + 2 NAD(P)+ (EC 1.3.1.77; RXN-10693)
   no enzyme is linked to this step in the database
4. a (2R,3R)-flavan-3-ol + UDP-α-D-glucose => a (2R,3R)-flavan-3-ol-3'-O-glucoside + UDP + H+ (EC 2.4.1; RXN-17698)
   no enzyme is linked to this step in the database
5. a (2R,3S,4S)-leucoanthocyanidin + NADPH + H+ => a (2R,3S)-flavan-3-ol + NADP+ + H2O (EC 1.17.1.3; RXN-10692)
   enzyme: leucoanthocyanidin reductase, encoded by Oropetium_20150105_00754
6. a (2R,3S)-flavan-3-ol + UDP-α-D-glucose => a (2R,3S)-flavan-3-ol-3'-O-glucoside + UDP + H+ (EC 2.4.1; RXN-17699)
   no enzyme is linked to this step in the database
7. a (2R,3R)-flavan-3-ol-3'-O-glucoside + a (2R,3S)-flavan-3-ol-3'-O-glucoside + dioxygen => a proanthocyanidin + 2 H2O + 2 β-D-glucopyranose (RXN-10691)
   no enzyme is linked to this step in the database
   follows step 4

Genes (3): Oropetium_20150105_25693, Oropetium_20150105_15408, Oropetium_20150105_00754

Identifier: PWY-641
Pathway class: Proanthocyanidin Biosynthesis
Linked pathways: an anthocyanidin -> anthocyanin biosynthesis; (2R,3S,4S)-leucocyanidin -> leucopelargonidin and leucocyanidin biosynthesis; (2R,3S,4S)-leucopelargonidin -> leucopelargonidin and leucocyanidin biosynthesis
Evidence in the reference record: experimental
References: PMID 12376625, 12368498, 11549766, 11283341

Summary (from the reference record of this pathway):
Proanthocyanin biosynthesis occurs in Arabidopsis mainly in the seed coat. Proanthocyanidin is a condensed tannin, or polymeric flavonol.
